Alpha-ribazole biosynthesis in Stenotrophomonas daejeonensis

Class: Nucleoside biosynthesis. Proteins placed by automatic annotation (unreviewed entries).

Sub-pathway: alpha-ribazole from 5,6-dimethylbenzimidazole
Step 1 of 2: nicotinate-nucleotide--dimethylbenzimidazole phosphoribosyltransferase (EC 2.4.2.21). Genes: cobT (ABB34_10220, A0A0R0DQQ7)
  5,6-dimethylbenzimidazole + nicotinate beta-D-ribonucleotide = alpha-ribazole 5'-phosphate + nicotinate + H(+) [RHEA:11196]
